Organism: Setaria italica
Source: MapMan bin assignment (PLAZA 5.0)

Genes assigned to this bin (2):
- Seita.4G083100
- Seita.6G207300

MapMan bin: Enzyme classification > EC_3 hydrolases > EC_3.5 hydrolase acting on carbon-nitrogen bond, other than peptide bond
Identifier: 50.3.5
Parent bin: Enzyme classification > EC_3 hydrolases
